Biotin biosynthesis in Candidatus Viadribacter manganicus

Class: Cofactor biosynthesis. Proteins placed by automatic annotation (unreviewed entries).

Sub-pathway: biotin from 7,8-diaminononanoate
Step 2 of 2: biotin synthase (EC 2.8.1.6). Genes: bioB (ATE48_18395, A0A1B1AMC4)
  (4R,5S)-dethiobiotin + (sulfur carrier)-SH + 2 reduced [2Fe-2S]-[ferredoxin] + 2 S-adenosyl-L-methionine = (sulfur carrier)-H + biotin + 2 5'-deoxyadenosine + 2 L-methionine + 2 oxidized [2Fe-2S]-[ferredoxin] [RHEA:22060]
